Organism: Planococcus rifietoensis. Proteins placed by automatic annotation (unreviewed entries).

Sub-pathway: glycine from L-serine
Step 1 of 1: glycine hydroxymethyltransferase (EC 2.1.2.1). Genes: glyA (AUC31_14095, A0A0U2XJC8)
  (6R)-5,10-methylene-5,6,7,8-tetrahydrofolate + glycine + H2O = (6S)-5,6,7,8-tetrahydrofolate + L-serine [RHEA:15481]

Pathway: glycine biosynthesis (amino-acid biosynthesis) in Planococcus rifietoensis.
